Mannose type O-glycan biosynthesis - Janibacter indicus
KEGG pathway jte00515
Organism: Janibacter indicus (Prokaryotes > Bacteria > Actinomycetota > Janibacter)
Genes are placed on KEGG's reference pathway by orthology. The organism may not use every step.
Class: Metabolism > Glycan biosynthesis and metabolism

Reactions
* Dolichyl phosphate D-mannose + [Protein]-L-serine => (Man)1 (Ser/Thr)1. Dolichyl phosphate D-mannose + [Protein]-L-serine <=> Dolichyl phosphate + G13027 (R07620, EC 2.4.1.109). Catalysed by dolichyl-phosphate-mannose-protein mannosyltransferase: ASJ30_02160.
